A KEGG organism pathway
Organism: Pseudomonas rhodesiae (Prokaryotes > Bacteria > other Gammaproteobacteria > Pseudomonas)
Derived from the reference map by orthology, which does not show that the pathway is active here.

[Reaction sequence 1]
1. Uracil <=> 5,6-Dihydrouracil. 5,6-Dihydrouracil + NAD+ <=> Uracil + NADH + H+ (R00977, EC 1.3.1.1). Catalysed by dihydropyrimidine dehydrogenase (NAD+) subunit PreT: HRH33_17310; dihydropyrimidine dehydrogenase (NAD+) subunit PreA: preA (HRH33_17315).
2. 5,6-Dihydrouracil <=> 3-Ureidopropionate. 5,6-Dihydrouracil + H2O <=> 3-Ureidopropionate (R02269, EC 3.5.2.2). Catalysed by dihydropyrimidinase: hydA (HRH33_17305).
3. 3-Ureidopropionate => beta-Alanine. 3-Ureidopropionate + H2O <=> beta-Alanine + CO2 + Ammonia (R00905, EC 3.5.1.6). Catalysed by beta-ureidopropionase / N-carbamoyl-L-amino-acid hydrolase: HRH33_17295.
4. New starting compound: Thymine <=> (R)-5,6-Dihydrothymine. (R)-5,6-Dihydrothymine + NAD+ <=> Thymine + NADH + H+ (R11026, EC 1.3.1.1). Catalysed by dihydropyrimidine dehydrogenase (NAD+) subunit PreT: HRH33_17310; dihydropyrimidine dehydrogenase (NAD+) subunit PreA: preA.
5. (R)-5,6-Dihydrothymine <=> (R)-3-Ureidoisobutyrate. (R)-5,6-Dihydrothymine + H2O <=> (R)-3-Ureidoisobutyrate (R03055, EC 3.5.2.2). Catalysed by dihydropyrimidinase: hydA.
6. (R)-3-Ureidoisobutyrate => (R)-3-Amino-2-methylpropanoate. (R)-3-Ureidoisobutyrate + H2O <=> (R)-3-Amino-2-methylpropanoate + CO2 + Ammonia (R04666, EC 3.5.1.6). Catalysed by beta-ureidopropionase / N-carbamoyl-L-amino-acid hydrolase: HRH33_17295.

[Reaction sequence 2]
1. UDP => dUDP. dUDP + Thioredoxin disulfide + H2O <=> Thioredoxin + UDP (R02018, EC 1.17.4.1). Catalysed by ribonucleoside-diphosphate reductase alpha chain: HRH33_20650; ribonucleoside-diphosphate reductase beta chain: HRH33_12720, HRH33_20855.
2. dUDP <=> dUTP. ATP + dUDP <=> ADP + dUTP (R02331, EC 2.7.4.6). Catalysed by nucleoside-diphosphate kinase: ndk (HRH33_22190).
3. dUTP => dUMP. dUTP + H2O <=> dUMP + Diphosphate (R02100, EC 3.6.1.23). Catalysed by dUTP diphosphatase: dut (HRH33_00115).
4. dUMP => dTMP. dUMP + 5,10-Methylenetetrahydrofolate <=> Dihydrofolate + dTMP (R02101, EC 2.1.1.45). Catalysed by thymidylate synthase: HRH33_25630.
5. dTMP => dTDP. ATP + dTMP <=> ADP + dTDP (R02094, EC 2.7.4.9). Catalysed by dTMP kinase: HRH33_20525.
6. dTDP <=> dTTP. ATP + dTDP <=> ADP + dTTP (R02093, EC 2.7.4.6). Catalysed by nucleoside-diphosphate kinase: ndk.

[Reaction sequence 3]
1. UMP <=> UDP. ATP + UMP <=> ADP + UDP (R00158, EC 2.7.4.22). Catalysed by uridylate kinase: pyrH (HRH33_07170).
2. UDP <=> UTP. ATP + UDP <=> ADP + UTP (R00156, EC 2.7.4.6). Catalysed by nucleoside-diphosphate kinase: ndk.
3. UTP => CTP. ATP + UTP + Ammonia <=> ADP + Orthophosphate + CTP (R00571, EC 6.3.4.2). Catalysed by CTP synthase: HRH33_07250. Alternatively: ATP + UTP + L-Glutamine + H2O <=> ADP + Orthophosphate + CTP + L-Glutamate (R00573, EC 6.3.4.2). Catalysed by CTP synthase: HRH33_07250.
4. CTP <=> CDP. ATP + CDP <=> ADP + CTP (R00570, EC 2.7.4.6). Catalysed by nucleoside-diphosphate kinase: ndk.

[Reaction sequence 4]
1. ADP => dADP. dADP + Thioredoxin disulfide + H2O <=> Thioredoxin + ADP (R02017, EC 1.17.4.1). Catalysed by ribonucleoside-diphosphate reductase alpha chain: HRH33_20650; ribonucleoside-diphosphate reductase beta chain: HRH33_12720, HRH33_20855.
2. dADP => dATP. ATP + dADP <=> ADP + dATP (R01137, EC 2.7.4.6). Catalysed by nucleoside-diphosphate kinase: ndk.
3. New starting compound: GDP => dGDP. dGDP + Thioredoxin disulfide + H2O <=> GDP + Thioredoxin (R02019, EC 1.17.4.1). Catalysed by ribonucleoside-diphosphate reductase alpha chain: HRH33_20650; ribonucleoside-diphosphate reductase beta chain: HRH33_12720, HRH33_20855.
4. dGDP => dGTP. ATP + dGDP <=> ADP + dGTP (R01857, EC 2.7.4.6). Catalysed by nucleoside-diphosphate kinase: ndk.
5. New starting compound: CDP => dCDP. dCDP + Thioredoxin disulfide + H2O <=> Thioredoxin + CDP (R02024, EC 1.17.4.1). Catalysed by ribonucleoside-diphosphate reductase alpha chain: HRH33_20650; ribonucleoside-diphosphate reductase beta chain: HRH33_12720, HRH33_20855.
6. dCDP <=> dCTP. ATP + dCDP <=> ADP + dCTP (R02326, EC 2.7.4.6). Catalysed by nucleoside-diphosphate kinase: ndk.
7. New starting compound: UDP => dUDP. Reaction R02018 (HRH33_20650, HRH33_12720, HRH33_20855), as in step 1 of reaction sequence 2.
8. dUDP <=> dUTP. Reaction R02331 (ndk), as in step 2 of reaction sequence 2.

[Reaction sequence 5]
1. L-Glutamine => Carbamoyl phosphate. 2 ATP + L-Glutamine + HCO3- + H2O <=> 2 ADP + Orthophosphate + L-Glutamate + Carbamoyl phosphate (R00575, EC 6.3.5.5). Catalysed by carbamoyl-phosphate synthase large subunit: carB (HRH33_23000); carbamoyl-phosphate synthase small subunit: carA (HRH33_23005).
2. Carbamoyl phosphate => N-Carbamoyl-L-aspartate. Carbamoyl phosphate + L-Aspartate <=> Orthophosphate + N-Carbamoyl-L-aspartate (R01397, EC 2.1.3.2). Catalysed by aspartate carbamoyltransferase catalytic subunit: HRH33_25370.
3. N-Carbamoyl-L-aspartate <=> (S)-Dihydroorotate. (S)-Dihydroorotate + H2O <=> N-Carbamoyl-L-aspartate (R01993, EC 3.5.2.3). Catalysed by dihydroorotase: pyrC (HRH33_06615), HRH33_25375, HRH33_00685.
4. (S)-Dihydroorotate <=> Orotate. (S)-Dihydroorotate + Quinone <=> Orotate + Hydroquinone (R01868, EC 1.3.5.2). Catalysed by dihydroorotate dehydrogenase: HRH33_20070.
5. Orotate + 5-Phospho-alpha-D-ribose 1-diphosphate <=> Orotidine 5'-phosphate. Orotidine 5'-phosphate + Diphosphate <=> Orotate + 5-Phospho-alpha-D-ribose 1-diphosphate (R01870, EC 2.4.2.10). Catalysed by orotate phosphoribosyltransferase: pyrE (HRH33_00135).
6. Orotidine 5'-phosphate => UMP. Orotidine 5'-phosphate <=> UMP + CO2 (R00965, EC 4.1.1.23). Catalysed by orotidine-5'-phosphate decarboxylase: pyrF (HRH33_10035).

[Further reactions]
* Uracil => UMP. UMP + Diphosphate <=> Uracil + 5-Phospho-alpha-D-ribose 1-diphosphate (R00966, EC 2.4.2.9). Catalysed by uracil phosphoribosyltransferase: upp (HRH33_05370); pyrimidine operon attenuation protein / uracil phosphoribosyltransferase: pyrR (HRH33_25365).
* UMP => Uridine. UMP + H2O <=> Uridine + Orthophosphate (R00963, EC 3.1.3.5). Catalysed by 5'-nucleotidase: HRH33_09425; 5'/3'-nucleotidase: surE (HRH33_07300).
* UMP => Uracil. UMP + H2O <=> Uracil + D-Ribose 5-phosphate (R12955, EC 3.2.2.10). Catalysed by pyrimidine/purine-5'-nucleotide nucleosidase: HRH33_08900.
* Uridine <=> Uracil. Uridine + Orthophosphate <=> Uracil + alpha-D-Ribose 1-phosphate (R01876, EC 2.4.2.2). Catalysed by purine/pyrimidine-nucleoside phosphorylase: HRH33_19080.
* dUMP => dUDP. ATP + dUMP <=> ADP + dUDP (R02098, EC 2.7.4.9). Catalysed by dTMP kinase: HRH33_20525.
* dUMP => Deoxyuridine. dUMP + H2O <=> Deoxyuridine + Orthophosphate (R02102, EC 3.1.3.5, 3.1.3.89). Catalysed by 5'-nucleotidase: HRH33_09425; 5'/3'-nucleotidase: surE; 5'-nucleotidase: HRH33_08615.
* dTMP => Thymidine. dTMP + H2O <=> Thymidine + Orthophosphate (R01569, EC 3.1.3.5, 3.1.3.89). Catalysed by 5'-nucleotidase: HRH33_09425; 5'/3'-nucleotidase: surE; 5'-nucleotidase: HRH33_08615.
* dTMP => Thymine. dTMP + H2O <=> Thymine + 2-Deoxy-D-ribose 1-phosphate (R12956, EC 3.2.2.10). Catalysed by pyrimidine/purine-5'-nucleotide nucleosidase: HRH33_08900.
* Thymidine <=> Thymine + 2-Deoxy-D-ribose 1-phosphate. Thymidine + Orthophosphate <=> Thymine + 2-Deoxy-D-ribose 1-phosphate (R01570, EC 2.4.2.2). Catalysed by purine/pyrimidine-nucleoside phosphorylase: HRH33_19080.
* dTTP => dTMP. dTTP + H2O <=> dTMP + Diphosphate (R11323, EC 3.6.1.9, 3.6.1.-). Catalysed by nucleoside triphosphate diphosphatase: mazG (HRH33_19605); nucleoside triphosphate pyrophosphatase: maf (HRH33_05205).
* UTP => UMP. UTP + H2O <=> UMP + Diphosphate (R00662, EC 3.6.1.9, 3.6.1.-). Catalysed by nucleoside triphosphate diphosphatase: mazG; nucleoside triphosphate pyrophosphatase: maf; UTP pyrophosphatase: HRH33_25075.
* UTP => dUTP. UTP + Formate <=> dUTP + CO2 + H2O (R11635, EC 1.1.98.6). Catalysed by ribonucleoside-triphosphate reductase (formate): HRH33_15880.
* CTP => CMP. CTP + H2O <=> CMP + Diphosphate (R00515, EC 3.6.1.9, 3.6.1.-). Catalysed by nucleoside triphosphate diphosphatase: mazG; nucleoside triphosphate pyrophosphatase: maf.
* CMP => Cytosine. CMP + H2O <=> Cytosine + D-Ribose 5-phosphate (R00510, EC 3.2.2.10). Catalysed by pyrimidine/purine-5'-nucleotide nucleosidase: HRH33_08900.
* Cytosine => Uracil. Cytosine + H2O <=> Uracil + Ammonia (R00974, EC 3.5.4.1). Catalysed by cytosine/creatinine deaminase: codA (HRH33_10655).
* Cytosine <=> Cytidine. Cytidine + Orthophosphate <=> Cytosine + alpha-D-Ribose 1-phosphate (R02296, EC 2.4.2.2). Catalysed by purine/pyrimidine-nucleoside phosphorylase: HRH33_19080.
* CMP => Cytidine. CMP + H2O <=> Cytidine + Orthophosphate (R00511, EC 3.1.3.5). Catalysed by 5'-nucleotidase: HRH33_09425; 5'/3'-nucleotidase: surE.
* CMP <=> CDP. ATP + CMP <=> ADP + CDP (R00512, EC 2.7.4.25). Catalysed by CMP/dCMP kinase: cmk (HRH33_09040).
* dCMP => Deoxycytidine. dCMP + H2O <=> Deoxycytidine + Orthophosphate (R01664, EC 3.1.3.5, 3.1.3.89). Catalysed by 5'-nucleotidase: HRH33_09425; 5'/3'-nucleotidase: surE; 5'-nucleotidase: HRH33_08615.
* dCMP <=> dCDP. ATP + dCMP <=> ADP + dCDP (R01665, EC 2.7.4.25). Catalysed by CMP/dCMP kinase: cmk.
* 2'-Deoxy-5-hydroxymethylcytidine-5'-diphosphate => 2'-Deoxy-5-hydroxymethylcytidine-5'-triphosphate. 2'-Deoxy-5-hydroxymethylcytidine-5'-diphosphate + ATP <=> 2'-Deoxy-5-hydroxymethylcytidine-5'-triphosphate + ADP (R00139, EC 2.7.4.6). Catalysed by nucleoside-diphosphate kinase: ndk.
* dCTP => dUTP. dCTP + H2O <=> dUTP + Ammonia (R02325, EC 3.5.4.13). Catalysed by dCTP deaminase: HRH33_07325.
* CTP => 3',5'-Cyclic CMP. CTP <=> 3',5'-Cyclic CMP + Diphosphate (R00574, EC 4.6.1.6). Catalysed by cytidylate cyclase: HRH33_23115.
* CTP => dCTP. CTP + Formate <=> dCTP + CO2 + H2O (R11636, EC 1.1.98.6). Catalysed by ribonucleoside-triphosphate reductase (formate): HRH33_15880.
* 5-Methylcytosine => Thymine. 5-Methylcytosine + H2O <=> Thymine + Ammonia (R01411, EC 3.5.4.1). Catalysed by cytosine/creatinine deaminase: codA.
* 3'-UMP => Uridine. 3'-UMP + H2O <=> Uridine + Orthophosphate (R01877, EC 3.1.3.6). Catalysed by 5'/3'-nucleotidase: surE.
* 3'-CMP => Cytidine. 3'-CMP + H2O <=> Cytidine + Orthophosphate (R02370, EC 3.1.3.6). Catalysed by 5'/3'-nucleotidase: surE.

[Compounds on the reference map, across all species]
UDP; DNA; RNA; CMP; CTP; L-Glutamine; UTP; Urea; beta-Alanine; UMP; Uracil; CDP; 5-Phospho-alpha-D-ribose 1-diphosphate; Carbamoyl phosphate; Thymine; Thymidine; 3-Oxopropanoate; dCMP; Orotate; Uridine; (S)-Dihydroorotate; dTDP; dTMP; dUMP; Cytosine; Malonate; 5,6-Dihydrouracil; N-Carbamoyl-L-aspartate; dCTP; dTTP; dUTP; Cytidine; Deoxyuridine; 2-Deoxy-D-ribose 1-phosphate; dCDP; Barbiturate; Deoxycytidine; 3',5'-Cyclic CMP; 3-Hydroxypropanoate; Orotidine 5'-phosphate; Pseudouridine 5'-phosphate; (R)-3-Amino-2-methylpropanoate; dUDP; 3'-UMP; Carbamate; Pseudouridine; Methylmalonate; 2',3'-Cyclic CMP; 2',3'-Cyclic UMP; 5-Methylcytosine; 3-Ureidopropionate; 5-Hydroxymethyldeoxycytidylate; 5-Methylbarbiturate; 3'-CMP; P1,P4-Bis(5'-uridyl) tetraphosphate; 2'-Deoxy-5-hydroxymethylcytidine-5'-diphosphate; 2'-Deoxy-5-hydroxymethylcytidine-5'-triphosphate; 3-Oxo-3-ureidopropanoate; (Z)-3-Ureidoacrylate peracid; (Z)-3-Peroxyaminoacrylate; Aminoacrylate; Ureidoacrylate; 3-Oxo-3-ureidoisobutyrate; (R)-5,6-Dihydrothymine; (R)-3-Ureidoisobutyrate; 3',5'-Cyclic UMP

Name of this pathway: Pyrimidine metabolism - Pseudomonas rhodesiae
KEGG pathway prx00240
Class: Metabolism > Nucleotide metabolism

[Modules complete in this genome]
* Pyrimidine degradation, uracil => beta-alanine, thymine => 3-aminoisobutanoate (M00046)
* Pyrimidine ribonucleotide biosynthesis, UMP => UDP/UTP,CDP/CTP (M00052)
* Deoxyribonucleotide biosynthesis, ADP/GDP/CDP/UDP => dATP/dGTP/dCTP/dUTP (M00053)
* Pyrimidine deoxyribonucleotide biosynthesis, UDP => dTTP (M00938)

[Related pathways]
* Pentose phosphate pathway; Arginine biosynthesis; Alanine, aspartate and glutamate metabolism; Valine, leucine and isoleucine degradation; beta-Alanine metabolism
